Organism: Caenispirillum bisanense. Proteins placed by automatic annotation (unreviewed entries).

Sub-pathway: D-alanine from L-alanine
Step 1 of 1: alanine racemase (EC 5.1.1.1). Genes: SAMN05421508_105309 (A0A286GMJ6)
  L-alanine = D-alanine [RHEA:20249]

Pathway: D-alanine biosynthesis (amino-acid biosynthesis) in Caenispirillum bisanense.
